# Bacterial secretion system - Actinobacillus genomosp. 1
KEGG pathway agp03070
Organism: Actinobacillus genomosp. 1 (Prokaryotes > Bacteria > other Gammaproteobacteria > Actinobacillus)
Projected from a reference pathway through KEGG orthologs, so not all of it need apply to this organism.
Class: Environmental Information Processing > Membrane transport

Genes:
apxID (NYR63_07485): RTX toxin T1SS ABC transporter adaptor subunit ApxID [K11003]
apxIB (NYR63_07490): RTX toxin T1SS ABC transporter permease/ATPase subunit ApxIB [K11004]
secD (NYR63_05530): protein translocase subunit SecD [K03072]
secF (NYR63_05535): protein translocase subunit SecF [K03074]
secE (NYR63_09250): preprotein translocase subunit SecE [K03073]
secG (NYR63_03805): preprotein translocase subunit SecG [K03075]
secY (NYR63_09770): preprotein translocase subunit SecY [K03076]
yajC (NYR63_05525): preprotein translocase subunit YajC [K03210]
yidC (NYR63_07965): membrane protein insertase YidC [K03217]
secA (NYR63_05340): preprotein translocase subunit SecA [K03070; EC 7.4.2.8]
ftsY (NYR63_07160): signal recognition particle-docking protein FtsY [K03110]
secB (NYR63_07790): protein-export chaperone SecB [K03071]
ffh (NYR63_09580): signal recognition particle protein [K03106; EC 3.6.5.4]
tatA (NYR63_10925): Sec-independent protein translocase subunit TatA [K03116]
tatB (NYR63_10930): Sec-independent protein translocase protein TatB [K03117]
tatC (NYR63_10935): twin-arginine translocase subunit TatC [K03118]
